A KEGG organism pathway
Organism: Fluviispira sanaruensis (Prokaryotes > Bacteria > Bdellovibrionota > Fluviispira)
The steps and any description are KEGG's general ones. This genome's genes are matched to them by orthology.

[Genes]
JCM31447_17880: hypothetical protein [K01779; EC 5.1.1.13]

This pathway is Nonribosomal peptide structures - Fluviispira sanaruensis.
KEGG pathway sbf01054
Class: Metabolism > Metabolism of terpenoids and polyketides
